Putrescine biosynthesis I

Organism: Hordeum vulgare
Source: Plant Reactome R-HVU-1119447; GO: obsolete putrescine biosynthetic process from arginine (GO:0033388)

Inferred computationally, by protein orthology, from the curated rice pathway; names of forms and residue numbers follow that pathway's proteins.

Part of: Amine and polyamine biosynthesis

Steps:

Step 1. Arginine decarboxylase
Reaction: L-Arg → CO2 + AGM
Compartment: cytosol
Catalyst: arginine decarboxylase, arginine decarboxylase activity (EC 4.1.1.19)
Where:
  L-Arg = L-argininium(1+)
  AGM = agmatinium(2+)
  arginine decarboxylase = any of LOC123413577, LOC123426778
Leads on, in another pathway, to: Agmatine deiminase (in Putrescine biosynthesis II)

Genes (2): LOC123413577, LOC123426778